L-alanine degradation via dehydrogenase pathway in Mycolicibacterium parafortuitum

Class: Amino-acid degradation. Proteins placed by automatic annotation (unreviewed entries).

Sub-pathway: NH(3) and pyruvate from L-alanine
Step 1 of 1: alanine dehydrogenase (EC 1.4.1.1). Genes: MPP7335_03183 (A0A375YK59)
  L-alanine + NAD(+) + H2O = pyruvate + NH4(+) + NADH + H(+) [RHEA:18405]
